O-Antigen nucleotide sugar biosynthesis - Paenibacillus naphthalenovorans
KEGG pathway pnp00541
Organism: Paenibacillus naphthalenovorans (Prokaryotes > Bacteria > Bacilli > Paenibacillus)
Derived from the reference map by orthology, which does not show that the pathway is active here.
Class: Metabolism > Glycan biosynthesis and metabolism

## UDP-ManNAc3NAcA biosynthesis, UDP-GlcNAc => UDP-ManNAc3NAcA (module M01035, partly present)
(1) UDP-N-acetyl-alpha-D-glucosamine => UDP-N-acetyl-2-amino-2-deoxy-D-glucuronate. UDP-N-acetyl-alpha-D-glucosamine + 2 NAD+ + H2O <=> UDP-N-acetyl-2-amino-2-deoxy-D-glucuronate + 2 NADH + 2 H+ (R00421, EC 1.1.1.136). Catalysed by UDP-N-acetyl-D-glucosamine dehydrogenase: IJ22_15250, IJ22_38340, IJ22_41780.
(2) UDP-N-acetyl-2-amino-2-deoxy-D-glucuronate => UDP-2-acetamido-2-deoxy-alpha-D-ribo-hex-3-uluronate. UDP-N-acetyl-2-amino-2-deoxy-D-glucuronate + NAD+ <=> UDP-2-acetamido-2-deoxy-alpha-D-ribo-hex-3-uluronate + NADH + H+ (R10140, EC 1.1.1.335). Catalysed by UDP-N-acetyl-2-amino-2-deoxyglucuronate dehydrogenase: IJ22_38360, IJ22_49060.
(3) UDP-2-acetamido-2-deoxy-alpha-D-ribo-hex-3-uluronate => UDP-2-acetamido-3-amino-2,3-dideoxy-alpha-D-glucuronate. Reaction R10141. No gene is listed for this step.
(4) UDP-2-acetamido-3-amino-2,3-dideoxy-alpha-D-glucuronate => UDP-2,3-diacetamido-2,3-dideoxy-alpha-D-glucuronate. Acetyl-CoA + UDP-2-acetamido-3-amino-2,3-dideoxy-alpha-D-glucuronate <=> CoA + UDP-2,3-diacetamido-2,3-dideoxy-alpha-D-glucuronate (R10100, EC 2.3.1.201). Catalysed by UDP-2-acetamido-3-amino-2,3-dideoxy-glucuronate N-acetyltransferase: IJ22_41760.
(5) UDP-2,3-diacetamido-2,3-dideoxy-alpha-D-glucuronate <=> UDP-2,3-diacetamido-2,3-dideoxy-alpha-D-mannuronate (R09600, EC 5.1.3.23). Catalysed by UDP-GlcNAc3NAcA epimerase: IJ22_38280.

## Further reactions
- UDP-glucose => UDP-glucuronate. UDP-glucose + H2O + 2 NAD+ <=> UDP-glucuronate + 2 NADH + 2 H+ (R00286, EC 1.1.1.22). Catalysed by UDPglucose 6-dehydrogenase: IJ22_03340.
- UDP-N-acetyl-alpha-D-glucosamine <=> UDP-N-acetyl-D-mannosamine (R00420, EC 5.1.3.14). Catalysed by UDP-N-acetylglucosamine 2-epimerase (non-hydrolysing): IJ22_42390.
- D-Mannose 1-phosphate <=> GDP-mannose. GTP + D-Mannose 1-phosphate <=> Diphosphate + GDP-mannose (R00885, EC 2.7.7.13). Catalysed by mannose-1-phosphate guanylyltransferase: IJ22_48960; mannose-1-phosphate guanylyltransferase: IJ22_03380, IJ22_43810.
- D-Glucose 1-phosphate <=> UDP-glucose. UTP + D-Glucose 1-phosphate <=> Diphosphate + UDP-glucose (R00289, EC 2.7.7.9). Catalysed by UTP--glucose-1-phosphate uridylyltransferase: IJ22_03270, IJ22_19880.
- N-Acetyl-alpha-D-glucosamine 1-phosphate => UDP-N-acetyl-alpha-D-glucosamine. UTP + N-Acetyl-alpha-D-glucosamine 1-phosphate <=> Diphosphate + UDP-N-acetyl-alpha-D-glucosamine (R00416, EC 2.7.7.23). Catalysed by bifunctional UDP-N-acetylglucosamine pyrophosphorylase / glucosamine-1-phosphate N-acetyltransferase: IJ22_45100.
